Protein degradation > 26S proteasome > regulatory particle > non-ATPase subunits > RPN6 regulatory component
Galdieria sulphuraria, MapMan bin assignment (Mercator4 X4, Ensembl Plants 39)

Identifier: 19.2.2.2.5
Parent bin: Protein degradation > 26S proteasome > regulatory particle > non-ATPase subunits

Genes assigned to this bin (1):
- Gasu_17930 (26S proteasome regulatory subunit N6)
